MapMan bin: Cell division > plastid division > plastid separation
Species: Marchantia polymorpha
Database: MapMan bin assignment (MapMan store resource 538)
Identifier: 13.5.4
Parent bin: Cell division > plastid division
Child terms with annotated genes: Cell division > plastid division > plastid separation > myosin adaptor protein (CLMP) (1); Cell division > plastid division > plastid separation > regulatory protein (CRL) (1)

Cell division > plastid division > plastid separation > myosin adaptor protein (CLMP) (1):
mapoly0099s0038

Cell division > plastid division > plastid separation > regulatory protein (CRL) (1):
mapoly0002s0145
